EMBL GEMs Thioclava indica DT23 4: Transport, Outer Membrane
Organism: Thioclava indica DT23 4
20 reactions and 6 genes.
The model file names no subsystems; reactions are grouped by the subsystem or pathway that their identifiers have in BiGG, VMH, KEGG or MetaCyc, so a group may be only a fragment of its pathway.

1. 3,4DHBZt2 (3_4DHBZt2)
   3,4-Dihydroxybenzoate [extracellular space] <=> 3,4-Dihydroxybenzoate [periplasm]

2. 3-methylbutanoic acid transport via diffusion (extracellular to periplasm) (3MBtex)
   3-Methylbutanoic acid [extracellular space] <=> 3-Methylbutanoic acid [periplasm]
   Genes: WP_038128787.1 or WP_038132569.1

3. 4-hydroxybenzaldehyde transport via diffusion (extracellular to periplasm) (4HBALDtex)
   4-Hydroxybenzaldehyde [extracellular space] <=> 4-Hydroxybenzaldehyde [periplasm]
   Genes: WP_038128787.1 or WP_038132569.1

4. 4-Hydroxybenzoate transport (extracellular) (4HBZtex)
   4-Hydroxybenzoate [extracellular space] <=> 4-Hydroxybenzoate [periplasm]
   Genes: WP_038128787.1 or WP_038132569.1

5. Adenosine transport via diffusion (extracellular to periplasm) (ADNtex)
   Adenosine [extracellular space] <=> Adenosine [periplasm]

6. Butanol transport via diffusion (extracellular to periplasm) (BTOHtex)
   Butanol [extracellular space] <=> Butanol [periplasm]
   Genes: WP_038128787.1 or WP_038132569.1

7. Benzaldehyde transport via diffusion (Extra-organism to periplasm) (BZALtex)
   Benzaldehyde [periplasm] <=> Benzaldehyde [extracellular space]
   Genes: WP_038128787.1 or WP_038132569.1

8. Fe-enterobactin transport via ton system (extracellular) (FEENTERtonex)
   Fe-enterobactin [extracellular space] + H+ [periplasm] => H+ [cytosol] + Fe-enterobactin [periplasm]

9. Guanine transport via diffusion (extracellular to periplasm) (GUAtex)
   Guanine [extracellular space] <=> Guanine [periplasm]
   Genes: WP_038128787.1 or WP_038132569.1

10. 4-hydroxyphenylacetate transport via diffusion (extracellular to periplasm) (HPAtex)
   4-Hydroxyphenylacetate [extracellular space] <=> 4-Hydroxyphenylacetate [periplasm]
   Genes: WP_038131561.1

11. Isobutyrate transport via diffusion (extracellular to periplasm) (IBTtex)
   Isobutyrate [extracellular space] <=> Isobutyrate [periplasm]
   Genes: WP_038128787.1 or WP_038132569.1

12. KDO(2)-lipid IV A transport via vector (periplasm to extracellular) (K2L4Atex)
   KDO(2)-lipid IV(A) [periplasm] => KDO(2)-lipid IV(A) [extracellular space]

13. Oxalate:Formate antiporter (extracellular to periplasm) (OXFOtex)
   Oxalate [extracellular space] <=> Oxalate [periplasm]
   Genes: WP_038128787.1 or WP_038132569.1

14. Salmochelin S4 Fe III transport via ton system extracellular (SALCHS4FEtonex)
   H+ [periplasm] + Salmochelin-S4-Fe-III [extracellular space] => H+ [cytosol] + Salmochelin-S4-Fe-III [periplasm]

15. Toluene  outer membrane porin transport (TOLtex)
   Toluene [extracellular space] <=> Toluene [periplasm]
   Genes: WP_038128787.1 or WP_038132569.1

16. Uridine transport via diffusion (extracellular to periplasm) (URItex)
   Uridine [extracellular space] <=> Uridine [periplasm]

17. Novobiocin transport via diffusion (extracellular to periplasm) (NOVBCNtex)
   Novobiocin [extracellular space] <=> Novobiocin [periplasm]
   Genes: none (spontaneous)

18. Novobiocin transport via TolC system (NOVBCNtpp)
   H+ [periplasm] + Novobiocin [periplasm] => H+ [cytosol] + Novobiocin [extracellular space]
   Genes: WP_038130727.1 and WP_038132912.1 and WP_051697352.1

19. Rifampin transport via diffusion (extracellular to periplasm) (RFAMPtex)
   Rifampin [extracellular space] <=> Rifampin [periplasm]
   Genes: none (spontaneous)

20. Rifampin transport via TolC system (RFAMPtpp)
   H+ [periplasm] + Rifampin [periplasm] => H+ [cytosol] + Rifampin [extracellular space]
   Genes: WP_038130727.1 and WP_038132912.1 and WP_051697352.1

Genes: WP_038128787.1, WP_038132569.1, WP_038131561.1, WP_038130727.1, WP_038132912.1, WP_051697352.1